# Sulfur relay system - Mucilaginibacter xinganensis
KEGG pathway muc04122
Organism: Mucilaginibacter xinganensis (Prokaryotes > Bacteria > Bacteroidota > Mucilaginibacter)
Derived from the reference map by orthology, which does not show that the pathway is active here.
Class: Genetic Information Processing > Folding, sorting and degradation

Interactions and regulation (reference wiring, genes placed by orthology)
  MuYL_1856 [iscS]/MuYL_2052 [iscS]/MuYL_3428 [iscS] activates MuYL_4069 [TST].
  MuYL_3118 [moaD] binds MuYL_3120 [moeZR].
  MuYL_3118 [moaD] activates MuYL_3119 [MOCS2B].
  MuYL_1856 [iscS]/MuYL_2052 [iscS]/MuYL_3428 [iscS] activates MuYL_3120 [moeZR].

Genes
  MuYL_2908: tRNA-specific 2-thiouridylase MnmA [K00566; EC 2.8.1.13]
  MuYL_4069: hypothetical protein [K01011; EC 2.8.1.1, 2.8.1.2]
  MuYL_3119: molybdopterin synthase catalytic subunit [K03635; EC 2.8.1.12]
  MuYL_3118: sulfur-carrier protein [K03636]
  MuYL_3122: Cyclic pyranopterin monophosphate synthase accessory protein [K03637; EC 4.6.1.17]
  MuYL_3124: GTP 3',8-cyclase MoaA [K03639; EC 4.1.99.22]
  MuYL_1856: cysteine desulfurase [K04487; EC 2.8.1.7]
  MuYL_2052: cysteine desulfurase [K04487; EC 2.8.1.7]
  MuYL_3428: IscS subfamily cysteine desulfurase [K04487; EC 2.8.1.7]
  MuYL_3120: thiamine biosynthesis protein [K21147; EC 2.7.7.80, 2.7.7.-, 2.8.1.11, 2.8.1.-]
